Pathway: Pentose and glucuronate interconversions - Stakelama saccharophila
KEGG pathway ssaa00040
Organism: Stakelama saccharophila (Prokaryotes > Bacteria > Alphaproteobacteria > Stakelama)
The steps and any description are KEGG's general ones. This genome's genes are matched to them by orthology.
Only part of this genome's gene assignments is listed here.
Class: Metabolism > Carbohydrate metabolism

Reactions:
D-Glucose 1-phosphate => UDP-glucose. UTP + D-Glucose 1-phosphate <=> Diphosphate + UDP-glucose (R00289, EC 2.7.7.9). Catalysed by UTP--glucose-1-phosphate uridylyltransferase: galU (RPR59_11160).
D-Glucuronate <=> D-Fructuronate (R01482, EC 5.3.1.12). Catalysed by glucuronate isomerase: uxaC (RPR59_07800).
D-Galacturonate <=> D-Tagaturonate (R01983, EC 5.3.1.12). Catalysed by glucuronate isomerase: uxaC.
D-Xylose => D-Xylonolactone. D-Xylose + NAD+ <=> D-Xylonolactone + NADH + H+ (R01429, EC 1.1.1.175). Catalysed by D-xylose 1-dehydrogenase: RPR59_07700.
D-Xylonolactone <=> D-Xylonate. D-Xylonolactone + H2O <=> D-Xylonate (R02427, EC 3.1.1.110). Catalysed by xylono-1,5-lactonase: RPR59_07695.
2-Dehydro-3-deoxy-D-gluconate <=> (4S)-4,6-Dihydroxy-2,5-dioxohexanoate. 2-Dehydro-3-deoxy-D-gluconate + NAD+ <=> (4S)-4,6-Dihydroxy-2,5-dioxohexanoate + NADH + H+ (R01542, EC 1.1.1.127). Catalysed by 2-dehydro-3-deoxy-D-gluconate 5-dehydrogenase: kduD (RPR59_06120).
D-Ribulose 5-phosphate <=> D-Xylulose 5-phosphate (R01529, EC 5.1.3.1). Catalysed by ribulose-phosphate 3-epimerase: rpe (RPR59_00895).
